# DNA damage response > DNA repair mechanisms

Organism: Cyanidioschyzon merolae
Source: MapMan bin assignment (Mercator4 X4, Ensembl Plants 39)

DNA damage response > DNA repair mechanisms > photoreactivation (2):
CYME_CMO348C, CYME_CMH170C

DNA damage response > DNA repair mechanisms > base excision repair (BER) (7):
CYME_CMG106C, CYME_CMI300C, CYME_CMP170C, CYME_CMG142C, CYME_CMK235C, CYME_CML016C, CYME_CML249C

DNA damage response > DNA repair mechanisms > nucleotide excision repair (NER) (8):
CYME_CMQ378C, CYME_CMT290C, CYME_CMR264C, CYME_CMP065C, CYME_CMH245C, CYME_CMI151C, CYME_CME176C, CYME_CML097C

DNA damage response > DNA repair mechanisms > mismatch repair (MMR) (3):
- CYME_CMI229C (mutS family DNA mismatch repair protein MSH6)
- CYME_CMP114C (mutS family DNA mismatch repair protein MSH2)
- CYME_CMQ290C (DNA mismatch repair protein MLH1)

DNA damage response > DNA repair mechanisms > homologous recombination repair (HR) (7):
CYME_CMA066C, CYME_CMB035C, CYME_CME067C, CYME_CMH246C, CYME_CMP167C, CYME_CMQ181C, CYME_CMQ187C

Identifier: 14.5
Parent bin: DNA damage response
Child terms with annotated genes: DNA damage response > DNA repair mechanisms > photoreactivation (2); DNA damage response > DNA repair mechanisms > base excision repair (BER) (7); DNA damage response > DNA repair mechanisms > nucleotide excision repair (NER) (8); DNA damage response > DNA repair mechanisms > mismatch repair (MMR) (3); DNA damage response > DNA repair mechanisms > homologous recombination repair (HR) (7)
